Arginine and proline metabolism in Porphyrobacter donghaensis DSM 16220
Subsystem of EMBL GEMs Porphyrobacter donghaensis DSM 16220, a genome-scale metabolic model of Porphyrobacter donghaensis DSM 16220. It holds 27 reactions and 24 genes.
The model file names no subsystems; reactions are grouped by the subsystem or pathway that their identifiers have in BiGG, VMH, KEGG or MetaCyc, so a group may be only a fragment of its pathway.

- N2-Acetyl-L-ornithine + H2O -> Acetate + Ornithine in the cytosol. Acetylornithine deacetylase (EC 3.5.1.16), no gene assigned.
- Carbamoyl phosphate + Ornithine <-> L-Citrulline + H+ + Phosphate in the cytosol. Ornithine carbamoyltransferase (EC 2.1.3.3), encoded by WP_086606690.1.
- L-Aspartate + ATP + L-Citrulline -> AMP + N(omega)-(L-Arginino)succinate + H+ + Diphosphate in the cytosol. Argininosuccinate synthase (EC 6.3.4.5), encoded by WP_086609138.1.
- N(omega)-(L-Arginino)succinate <-> L-Arginine + Fumarate in the cytosol. Argininosuccinate lyase (EC 4.3.2.1), encoded by WP_086608408.1.
- L-Arginine + Succinyl-CoA -> CoA + H+ + N2-Succinyl-L-arginine in the cytosol. Arginine succinyltransferase (EC 2.3.1.109), encoded by WP_086608947.1.
- 2 H+ + 2 H2O + N2-Succinyl-L-arginine -> CO2 + 2 Ammonium + N2-Succinyl-L-ornithine in the cytosol. Succinylarginine dihydrolase (EC 3.5.3.23), encoded by WP_086606691.1 or WP_086608946.1.
- 2-Oxoglutarate + N2-Succinyl-L-ornithine -> L-Glutamate + N2-Succinyl-L-glutamate 5-semialdehyde in the cytosol. Succinylornithine transaminase (EC 2.6.1.81), encoded by WP_086606691.1 or WP_086608946.1.
- Acetyl-CoA + L-Glutamate -> N-Acetyl-L-glutamate + CoA + H+ in the cytosol. N-acetylglutamate synthase (EC 2.3.1.1), encoded by WP_086608350.1.
- N-Acetyl-L-glutamate + ATP -> N-Acetyl-L-glutamyl 5-phosphate + ADP in the cytosol. Acetylglutamate kinase (EC 2.7.2.8), encoded by WP_086606343.1.
- N-Acetyl-L-glutamate 5-semialdehyde + NADP+ + Phosphate <-> N-Acetyl-L-glutamyl 5-phosphate + H+ + NADPH in the cytosol. N-acetyl-g-glutamyl-phosphate reductase (EC 1.2.1.38), encoded by WP_086607925.1.
- N2-Acetyl-L-ornithine + 2-Oxoglutarate <-> N-Acetyl-L-glutamate 5-semialdehyde + L-Glutamate in the cytosol. Acetylornithine transaminase (EC 2.6.1.11), encoded by WP_086606691.1.
- ATP + L-Glutamate -> ADP + L-Glutamate 5-phosphate in the cytosol. Glutamate 5-kinase (EC 2.7.2.11), encoded by WP_086607961.1.
- L-Glutamate 5-phosphate + H+ + NADPH -> L-Glutamate 5-semialdehyde + NADP+ + Phosphate in the cytosol. Glutamate-5-semialdehyde dehydrogenase (EC 1.2.1.41), encoded by WP_086606927.1.
- L-Glutamate 5-semialdehyde -> 1-Pyrroline-5-carboxylate + H+ + H2O in the cytosol. L-glutamate 5-semialdehyde dehydratase (spontaneous), spontaneous (no gene).
- 1-Pyrroline-5-carboxylate + 2 H2O + NAD+ -> L-Glutamate + H+ + NADH in the cytosol. 1-pyrroline-5-carboxylate dehydrogenase (EC 1.5.1.12), encoded by WP_086606359.1.
- 1-Pyrroline-5-carboxylate + 2 H+ + NADPH -> NADP+ + L-Proline in the cytosol. Pyrroline-5-carboxylate reductase (EC 1.5.1.2), encoded by WP_086608403.1.
- FAD + L-Proline -> 1-Pyrroline-5-carboxylate + FADH2 + H+ in the cytosol. Proline dehydrogenase (EC 1.5.99.8), encoded by WP_086606359.1.
- H2O + NAD+ + N2-Succinyl-L-glutamate 5-semialdehyde -> 2 H+ + NADH + N2-Succinyl-L-glutamate in the cytosol. Succinylglutamic semialdehyde dehydrogenase (EC 1.2.1.71), encoded by WP_086608130.1.
- H2O + N2-Succinyl-L-glutamate -> L-Glutamate + Succinate in the cytosol. Succinylglutamate desuccinylase (EC 3.5.1.96), no gene assigned.
- H+ + Ornithine -> CO2 + Putrescine in the cytosol. Ornithine Decarboxylase (EC 4.1.1.17), encoded by WP_086607680.1 or WP_086608295.1.
- 2-Oxoglutarate + Putrescine -> 4-Aminobutanal + L-Glutamate in the cytosol. Putrescine Transaminase (EC 2.6.1.82), no gene assigned.
- 4-Aminobutanal + H2O + NAD+ -> 4-Aminobutanoate + 2 H+ + NADH in the cytosol. Aminobutyraldehyde dehydrogenase (EC 1.2.1.3), encoded by WP_086606375.1.
- 2-Oxoglutarate + Ornithine -> L-Glutamate + L-Glutamate 5-semialdehyde in the cytosol. Ornithine transaminase (EC 2.6.1.13), encoded by WP_086606691.1.
- H2O + L-Prolinylglycine -> Glycine + L-Proline in the cytosol. Aminopeptidase (pro-gly), encoded by WP_086606250.1 or WP_086607927.1 or WP_086608952.1.
- 2 ATP + L-Glutamine + H2O + Bicarbonate -> 2 ADP + Carbamoyl phosphate + L-Glutamate + 2 H+ + Phosphate in the cytosol. Carbamoyl-phosphate synthase (glutamine-hydrolysing) (EC 6.3.5.5), encoded by WP_086607477.1 or WP_086607479.1 or (WP_086607477.1 and WP_086607479.1).
- H2O + NAD+ + Succinic semialdehyde -> 2 H+ + NADH + Succinate in the cytosol. Succinate-semialdehyde dehydrogenase (NAD) (EC 1.2.1.24), encoded by WP_086606375.1 or WP_086607891.1 or WP_086608901.1.
- H2O + NADP+ + Succinic semialdehyde -> 2 H+ + NADPH + Succinate in the cytosol. Succinate-semialdehyde dehydrogenase (NADP) (EC 1.2.1.79), encoded by WP_086606375.1 or WP_086607891.1 or WP_086608901.1.

Genes: WP_086606375.1, WP_086606343.1, WP_086608350.1, WP_086606691.1, WP_086607925.1, WP_086606250.1, WP_086607927.1, WP_086608952.1, WP_086608408.1, WP_086609138.1, WP_086608947.1, WP_086607477.1, WP_086607479.1, WP_086606927.1, WP_086607961.1, WP_086606690.1, WP_086607680.1, WP_086608295.1, WP_086606359.1, WP_086608403.1, WP_086608946.1, WP_086608130.1, WP_086607891.1, WP_086608901.1